One subsystem of ecModel_batch_improved (Yeast-Species-GEMs, ec_Naumovozyma_castellii_GEM), a genome-scale metabolic model of Naumovozyma castellii: 59 reactions and 18 genes.

1. acetyl-CoA C-acyltransferase (palmitoyl-CoA), EC 2.3.1.16
   3-oxooctadecanoyl-CoA + coenzyme A → acetyl-CoA + palmitoyl-CoA  (peroxisome)
   Genes: Naumovozyma_castellii@Seq_3382

2. acetyl-CoA C-acyltransferase (tetracosanoyl-CoA), EC 2.3.1.16
   3-oxohexacosanoyl-CoA + coenzyme A → acetyl-CoA + tetracosanoyl-CoA  (peroxisome)
   Genes: Naumovozyma_castellii@Seq_3382

3. acetyl-CoA C-acyltransferase (myristoyl-CoA), EC 2.3.1.16
   3-oxopalmitoyl-CoA + coenzyme A → acetyl-CoA + myristoyl-CoA  (peroxisome)
   Genes: Naumovozyma_castellii@Seq_3382

4. acetyl-CoA C-acyltransferase (lauroyl-CoA), EC 2.3.1.16
   3-oxotetradecanoyl-CoA + coenzyme A → acetyl-CoA + lauroyl-CoA  (peroxisome)
   Genes: Naumovozyma_castellii@Seq_3382

5. acetyl-CoA C-acyltransferase (octanoyl-CoA), EC 2.3.1.16
   3-oxodecanoyl-CoA + coenzyme A → acetyl-CoA + octanoyl-CoA  (peroxisome)
   Genes: Naumovozyma_castellii@Seq_3382

6. acetyl-CoA C-acyltransferase (decanoyl-CoA), EC 2.3.1.16
   3-oxolauroyl-CoA + coenzyme A → acetyl-CoA + decanoyl-CoA  (peroxisome)
   Genes: Naumovozyma_castellii@Seq_3382

7. aldehyde dehydrogenase (acetaldehyde, NADP), EC 1.2.1.4
   acetaldehyde + H2O + NADP(+) → acetate + 2 H+ + NADPH  (cytoplasm)
   Genes: G0VCK2_NAUCC or G0VJM5_NAUCC or G0VFZ0_NAUCC

8. aldehyde dehydrogenase (acetylaldehyde, NAD), EC 1.2.1.5
   acetaldehyde + H2O + NAD → acetate + 2 H+ + NADH  (mitochondrion)
   Genes: G0VCK2_NAUCC or G0VJM5_NAUCC or G0VFZ0_NAUCC

9. aldehyde dehydrogenase (acetylaldehyde, NADP), EC 1.2.1.5
   acetaldehyde + H2O + NADP(+) → acetate + 2 H+ + NADPH  (mitochondrion)
   Genes: G0VCK2_NAUCC or G0VJM5_NAUCC or G0VFZ0_NAUCC

10. aldehyde dehydrogenase (indole-3-acetaldehyde, NAD), EC 1.2.1.5
   H2O + indol-3-ylacetaldehyde + NAD → 2 H+ + indole-3-acetate + NADH  (mitochondrion)
   Genes: G0VCK2_NAUCC or G0VJM5_NAUCC or G0VFZ0_NAUCC

11. aldehyde dehydrogenase (indole-3-acetaldehyde, NADP), EC 1.2.1.4
   H2O + indol-3-ylacetaldehyde + NADP(+) → 2 H+ + indole-3-acetate + NADPH  (cytoplasm)
   Genes: G0VCK2_NAUCC or G0VJM5_NAUCC or G0VFZ0_NAUCC

12. aldehyde dehydrogenase (indole-3-acetaldehyde, NADP), EC 1.2.1.5
   H2O + indol-3-ylacetaldehyde + NADP(+) → 2 H+ + indole-3-acetate + NADPH  (mitochondrion)
   Genes: G0VCK2_NAUCC or G0VJM5_NAUCC or G0VFZ0_NAUCC

13. Aminobutyraldehyde dehydrogenase, EC 1.2.1.5
   4-aminobutanal + H2O + NAD → gamma-aminobutyrate + 2 H+ + NADH  (mitochondrion)
   Genes: G0VCK2_NAUCC or G0VJM5_NAUCC or G0VFZ0_NAUCC

14. acetyl-CoA C-acyltransferase (acetyl-CoA), EC 2.3.1.16
   coenzyme A + acetoacetyl-CoA → 2 acetyl-CoA  (peroxisome)
   Genes: Naumovozyma_castellii@Seq_3382

15. acetyl-CoA C-acyltransferase (butanoyl-CoA), EC 2.3.1.16
   coenzyme A + 3-oxohexanoyl-CoA → acetyl-CoA + butanoyl-CoA  (peroxisome)
   Genes: Naumovozyma_castellii@Seq_3382

16. acetyl-CoA C-acyltransferase (hexanoyl-CoA), EC 2.3.1.16
   coenzyme A + 3-oxooctanoyl-CoA → acetyl-CoA + hexanoyl-CoA  (peroxisome)
   Genes: Naumovozyma_castellii@Seq_3382

17. acetyl-CoA C-acyltransferase (stearoyl-CoA), EC 2.3.1.16
   coenzyme A + 3-oxoicosanoyl-CoA → acetyl-CoA + stearoyl-CoA  (peroxisome)
   Genes: Naumovozyma_castellii@Seq_3382

18. acetyl-CoA C-acyltransferase (icosanoyl-CoA), EC 2.3.1.16
   coenzyme A + 3-oxodocosanoyl-CoA → acetyl-CoA + icosanoyl-CoA  (peroxisome)
   Genes: Naumovozyma_castellii@Seq_3382

19. acetyl-CoA C-acyltransferase (docosanoyl-CoA), EC 2.3.1.16
   coenzyme A + 3-oxotetracosanoyl-CoA → acetyl-CoA + docosanoyl-CoA  (peroxisome)
   Genes: Naumovozyma_castellii@Seq_3382

20. acetyl-CoA C-acyltransferase (cis-tetradec-7-enoyl-CoA), EC 2.3.1.16
   coenzyme A + 3-oxo-cis-hexadec-9-enoyl-CoA → acetyl-CoA + cis-tetradec-7-enoyl-CoA  (peroxisome)
   Genes: Naumovozyma_castellii@Seq_3382

21. acetyl-CoA C-acyltransferase (cis-dodec-5-enoyl-CoA), EC 2.3.1.16
   coenzyme A + 3-oxo-cis-tetradec-7-enoyl-CoA → acetyl-CoA + cis-dodec-5-enoyl-CoA  (peroxisome)
   Genes: Naumovozyma_castellii@Seq_3382

22. acetyl-CoA C-acyltransferase (cis-dec-3-enoyl-CoA), EC 2.3.1.16
   coenzyme A + 3-oxo-cis-dodec-5-enoyl-CoA → acetyl-CoA + cis-dec-3-enoyl-CoA  (peroxisome)
   Genes: Naumovozyma_castellii@Seq_3382

23. acetyl-CoA C-acyltransferase (cis-hexadec-7-enoyl-CoA), EC 2.3.1.16
   coenzyme A + 3-oxo-cis-octadec-9-enoyl-CoA → acetyl-CoA + cis-hexadec-7-enoyl-CoA  (peroxisome)
   Genes: Naumovozyma_castellii@Seq_3382

24. acetyl-CoA C-acyltransferase (cis-tetradec-5-enoyl-CoA), EC 2.3.1.16
   coenzyme A + 3-oxo-cis-hexadec-7-enoyl-CoA → acetyl-CoA + cis-tetradec-5-enoyl-CoA  (peroxisome)
   Genes: Naumovozyma_castellii@Seq_3382

25. acetyl-CoA C-acyltransferase (cis-dodec-3-enoyl-CoA), EC 2.3.1.16
   coenzyme A + 3-oxo-cis-tetradec-5-enoyl-CoA → acetyl-CoA + cis-dodec-3-enoyl-CoA  (peroxisome)
   Genes: Naumovozyma_castellii@Seq_3382

26. 2-oxo-4-methyl-3-carboxypentanoate decarboxylation (No1)
   (2S)-2-isopropyl-3-oxosuccinate + H+ + 2.2474e-07 prot_G0VL14 → 4-methyl-2-oxopentanoate + carbon dioxide  (cytoplasm)
   Genes: G0VL14_NAUCC

27. leucine transaminase (reversible) (No1)
   4-methyl-2-oxopentanoate + L-glutamate + 2.584e-07 prot_G0VL14 → 2-oxoglutarate + L-leucine  (cytoplasm)
   Genes: G0VL14_NAUCC

28. 4-aminobutyrate transaminase, EC 2.6.1.19
   2-oxoglutarate + gamma-aminobutyrate → L-glutamate + succinic semialdehyde  (cytoplasm)
   Genes: G0V5L3_NAUCC

29. isoleucine transaminase (reversible) (No1)
   (S)-3-methyl-2-oxopentanoate + L-glutamate + 2.584e-07 prot_G0VL14 → 2-oxoglutarate + L-isoleucine  (cytoplasm)
   Genes: G0VL14_NAUCC

30. isoleucine transaminase (No1)
   2-oxoglutarate + L-isoleucine + 2.584e-07 prot_G0VL14 → (S)-3-methyl-2-oxopentanoate + L-glutamate  (cytoplasm)
   Genes: G0VL14_NAUCC

31. valine transaminase (reversible) (No1)
   3-methyl-2-oxobutanoate + L-glutamate + 2.584e-07 prot_G0VL14 → 2-oxoglutarate + L-valine  (cytoplasm)
   Genes: G0VL14_NAUCC

32. leucine transaminase (No1)
   2-oxoglutarate + L-leucine + 3.0933e-07 prot_G0VL14 → 4-methyl-2-oxopentanoate + L-glutamate  (cytoplasm)
   Genes: G0VL14_NAUCC

33. valine transaminase (No1)
   2-oxoglutarate + L-valine + 2.2474e-07 prot_G0VL14 → 3-methyl-2-oxobutanoate + L-glutamate  (cytoplasm)
   Genes: G0VL14_NAUCC

34. 2-oxo-4-methyl-3-carboxypentanoate decarboxylation (No1)
   (2S)-2-isopropyl-3-oxosuccinate [mitochondrion] + H+ [mitochondrion] + 2.2474e-07 prot_G0VL14 [cytoplasm] → 4-methyl-2-oxopentanoate [mitochondrion] + carbon dioxide [mitochondrion]
   Genes: G0VL14_NAUCC

35. leucine transaminase (reversible) (No1)
   4-methyl-2-oxopentanoate [mitochondrion] + L-glutamate [mitochondrion] + 2.584e-07 prot_G0VL14 [cytoplasm] → 2-oxoglutarate [mitochondrion] + L-leucine [mitochondrion]
   Genes: G0VL14_NAUCC

36. isoleucine transaminase (No1)
   2-oxoglutarate [mitochondrion] + L-isoleucine [mitochondrion] + 2.584e-07 prot_G0VL14 [cytoplasm] → (S)-3-methyl-2-oxopentanoate [mitochondrion] + L-glutamate [mitochondrion]
   Genes: G0VL14_NAUCC

37. isoleucine transaminase (reversible) (No1)
   (S)-3-methyl-2-oxopentanoate [mitochondrion] + L-glutamate [mitochondrion] + 2.584e-07 prot_G0VL14 [cytoplasm] → 2-oxoglutarate [mitochondrion] + L-isoleucine [mitochondrion]
   Genes: G0VL14_NAUCC

38. leucine transaminase (No1)
   2-oxoglutarate [mitochondrion] + L-leucine [mitochondrion] + 3.0933e-07 prot_G0VL14 [cytoplasm] → 4-methyl-2-oxopentanoate [mitochondrion] + L-glutamate [mitochondrion]
   Genes: G0VL14_NAUCC

39. valine transaminase, mitochondiral (reversible) (No1)
   3-methyl-2-oxobutanoate [mitochondrion] + L-glutamate [mitochondrion] + 2.584e-07 prot_G0VL14 [cytoplasm] → 2-oxoglutarate [mitochondrion] + L-valine [mitochondrion]
   Genes: G0VL14_NAUCC

40. oxoglutarate dehydrogenase (lipoamide) (No1)
   2-oxoglutarate [mitochondrion] + H+ [mitochondrion] + lipoamide [mitochondrion] + 4.2801e-07 prot_G0VKJ3 [cytoplasm] + 4.2801e-07 prot_G0V9W9 [cytoplasm] + 4.2801e-07 prot_G0VBW9 [cytoplasm] → carbon dioxide [mitochondrion] + S(8)-succinyldihydrolipoamide [mitochondrion]
   Genes: G0VBW9_NAUCC and NCAS0J00500 [G0VKJ3_NAUCC] and G0V9W9_NAUCC

41. oxoglutarate dehydrogenase (dihydrolipoamide S-succinyltransferase) (No1)
   coenzyme A [mitochondrion] + S(8)-succinyldihydrolipoamide [mitochondrion] + 3.0899e-07 prot_G0VKJ3 [cytoplasm] + 3.0899e-07 prot_G0V9W9 [cytoplasm] + 3.0899e-07 prot_G0VBW9 [cytoplasm] → dihydrolipoamide [mitochondrion] + succinyl-CoA [mitochondrion]
   Genes: G0VBW9_NAUCC and NCAS0J00500 [G0VKJ3_NAUCC] and G0V9W9_NAUCC

42. glycine-cleavage complex (lipoamide) (arm)
   dihydrolipoamide + NAD → pmet_r_0505  (mitochondrion)
   Genes: (G0V763_NAUCC and G0V801_NAUCC and NCAS0J00500 [G0VKJ3_NAUCC] and G0VEH3_NAUCC) or (G0VBW9_NAUCC and NCAS0J00500 [G0VKJ3_NAUCC] and G0V9W9_NAUCC)

43. glycine-cleavage complex (lipoamide) (No1)
   3.0899e-07 prot_G0V763 [cytoplasm] + 3.0899e-07 prot_G0V801 [cytoplasm] + 3.0899e-07 prot_G0VEH3 [cytoplasm] + 3.0899e-07 prot_G0VKJ3 [cytoplasm] + pmet_r_0505 [mitochondrion] → H+ [mitochondrion] + lipoamide [mitochondrion] + NADH [mitochondrion]
   Genes: G0V763_NAUCC and G0V801_NAUCC and NCAS0J00500 [G0VKJ3_NAUCC] and G0VEH3_NAUCC

44. glycine-cleavage complex (lipoamide) (No1)
   H+ [mitochondrion] + L-glycine [mitochondrion] + lipoamide [mitochondrion] + 4.2801e-07 prot_G0V763 [cytoplasm] + 4.2801e-07 prot_G0V801 [cytoplasm] + 4.2801e-07 prot_G0VEH3 [cytoplasm] + 4.2801e-07 prot_G0VKJ3 [cytoplasm] → carbon dioxide [mitochondrion] + S(8)-aminomethyldihydrolipoamide [mitochondrion]
   Genes: G0V763_NAUCC and G0V801_NAUCC and NCAS0J00500 [G0VKJ3_NAUCC] and G0VEH3_NAUCC

45. glycine-cleavage system (lipoamide) (No1)
   S(8)-aminomethyldihydrolipoamide [mitochondrion] + THF [mitochondrion] + 3.0899e-07 prot_G0V763 [cytoplasm] + 3.0899e-07 prot_G0V801 [cytoplasm] + 3.0899e-07 prot_G0VEH3 [cytoplasm] + 3.0899e-07 prot_G0VKJ3 [cytoplasm] → 5,10-methylenetetrahydrofolate [mitochondrion] + ammonium [mitochondrion] + dihydrolipoamide [mitochondrion]
   Genes: G0V763_NAUCC and G0V801_NAUCC and NCAS0J00500 [G0VKJ3_NAUCC] and G0VEH3_NAUCC

46. glycine-cleavage complex (lipoamide) (No2)
   3.0899e-07 prot_G0VKJ3 [cytoplasm] + pmet_r_0505 [mitochondrion] + 3.0899e-07 prot_G0V9W9 [cytoplasm] + 3.0899e-07 prot_G0VBW9 [cytoplasm] → H+ [mitochondrion] + lipoamide [mitochondrion] + NADH [mitochondrion]
   Genes: G0VBW9_NAUCC and NCAS0J00500 [G0VKJ3_NAUCC] and G0V9W9_NAUCC

47. valine transaminase, mitochondiral (No1)
   2-oxoglutarate [mitochondrion] + L-valine [mitochondrion] + 2.2474e-07 prot_G0VL14 [cytoplasm] → 3-methyl-2-oxobutanoate [mitochondrion] + L-glutamate [mitochondrion]
   Genes: G0VL14_NAUCC

48. glycine cleavage system (No1)
   L-glycine [mitochondrion] + NAD [mitochondrion] + THF [mitochondrion] + 3.0899e-07 prot_G0V763 [cytoplasm] + 3.0899e-07 prot_G0V801 [cytoplasm] + 3.0899e-07 prot_G0VEH3 [cytoplasm] + 3.0899e-07 prot_G0VKJ3 [cytoplasm] → 5,10-methylenetetrahydrofolate [mitochondrion] + ammonium [mitochondrion] + carbon dioxide [mitochondrion] + NADH [mitochondrion]
   Genes: G0V763_NAUCC and G0V801_NAUCC and NCAS0J00500 [G0VKJ3_NAUCC] and G0VEH3_NAUCC

49. pyruvate dehydrogenase (No1)
   coenzyme A [mitochondrion] + NAD [mitochondrion] + pyruvate [mitochondrion] + 3.9739e-06 prot_G0VKJ3 [cytoplasm] + 3.9739e-06 prot_G0V725 [cytoplasm] + 3.9739e-06 prot_G0V9G1 [cytoplasm] + 3.9739e-06 prot_G0VIE2 [cytoplasm] + 3.9739e-06 prot_G0VIX5 [cytoplasm] → acetyl-CoA [mitochondrion] + carbon dioxide [mitochondrion] + NADH [mitochondrion]
   Genes: G0VIX5_NAUCC and G0V9G1_NAUCC and NCAS0J00500 [G0VKJ3_NAUCC] and G0V725_NAUCC and G0VIE2_NAUCC

50. acetyl-CoA C-acetyltransferase, EC 2.3.1.9
   2 acetyl-CoA → acetoacetyl-CoA + coenzyme A  (mitochondrion)
   Genes: G0VCN0_NAUCC

51. acetyl-CoA C-acetyltransferase (reversible), EC 2.3.1.9
   acetoacetyl-CoA + coenzyme A → 2 acetyl-CoA  (mitochondrion)
   Genes: G0VCN0_NAUCC

52. hydroxymethylglutaryl CoA synthase (No1)
   acetoacetyl-CoA [mitochondrion] + acetyl-CoA [mitochondrion] + H2O [mitochondrion] + 0.0041646 prot_G0VBZ8 [cytoplasm] → 3-hydroxy-3-methylglutaryl-CoA [mitochondrion] + coenzyme A [mitochondrion] + H+ [mitochondrion]
   Genes: G0VBZ8_NAUCC

53. tetrahydrofolate aminomethyltransferase (No1)
   5,10-methenyl-THF [mitochondrion] + H2O [mitochondrion] + 3.0899e-07 prot_G0V763 [cytoplasm] + 3.0899e-07 prot_G0V801 [cytoplasm] + 3.0899e-07 prot_G0VEH3 [cytoplasm] + 3.0899e-07 prot_G0VKJ3 [cytoplasm] → 5-formyltetrahydrofolic acid [mitochondrion] + H+ [mitochondrion]
   Genes: G0V763_NAUCC and G0V801_NAUCC and NCAS0J00500 [G0VKJ3_NAUCC] and G0VEH3_NAUCC

54. acetyl-CoA C-acetyltransferase, EC 2.3.1.9
   2 acetyl-CoA → acetoacetyl-CoA + coenzyme A  (cytoplasm)
   Genes: G0VCN0_NAUCC

55. acetyl-CoA C-acetyltransferase (reversible), EC 2.3.1.9
   acetoacetyl-CoA + coenzyme A → 2 acetyl-CoA  (cytoplasm)
   Genes: G0VCN0_NAUCC

56. hydroxymethylglutaryl CoA synthase (No1)
   acetoacetyl-CoA + acetyl-CoA + H2O + 0.0041646 prot_G0VBZ8 → 3-hydroxy-3-methylglutaryl-CoA + coenzyme A + H+  (cytoplasm)
   Genes: G0VBZ8_NAUCC

57. glycine-cleavage complex (lipoylprotein) (No1)
   H+ [mitochondrion] + L-glycine [mitochondrion] + lipoylprotein [mitochondrion] + 3.0899e-07 prot_G0V763 [cytoplasm] + 3.0899e-07 prot_G0V801 [cytoplasm] + 3.0899e-07 prot_G0VEH3 [cytoplasm] + 3.0899e-07 prot_G0VKJ3 [cytoplasm] → carbon dioxide [mitochondrion] + S(8)-aminomethyldihydrolipoylprotein [mitochondrion]
   Genes: G0V763_NAUCC and G0V801_NAUCC and NCAS0J00500 [G0VKJ3_NAUCC] and G0VEH3_NAUCC

58. glycine-cleavage complex (lipoylprotein) (No1)
   S(8)-aminomethyldihydrolipoylprotein [mitochondrion] + THF [mitochondrion] + 3.0899e-07 prot_G0V763 [cytoplasm] + 3.0899e-07 prot_G0V801 [cytoplasm] + 3.0899e-07 prot_G0VEH3 [cytoplasm] + 3.0899e-07 prot_G0VKJ3 [cytoplasm] → 5,10-methylenetetrahydrofolate [mitochondrion] + ammonium [mitochondrion] + dihydrolipoylprotein [mitochondrion]
   Genes: G0V763_NAUCC and G0V801_NAUCC and NCAS0J00500 [G0VKJ3_NAUCC] and G0VEH3_NAUCC

59. glycine-cleavage complex (lipoylprotein) (No1)
   dihydrolipoylprotein [mitochondrion] + NAD [mitochondrion] + 3.0899e-07 prot_G0V763 [cytoplasm] + 3.0899e-07 prot_G0V801 [cytoplasm] + 3.0899e-07 prot_G0VEH3 [cytoplasm] + 3.0899e-07 prot_G0VKJ3 [cytoplasm] → H+ [mitochondrion] + lipoylprotein [mitochondrion] + NADH [mitochondrion]
   Genes: G0V763_NAUCC and G0V801_NAUCC and NCAS0J00500 [G0VKJ3_NAUCC] and G0VEH3_NAUCC

Genes: G0V5L3_NAUCC, Naumovozyma_castellii@Seq_3382, G0VCN0_NAUCC, G0VCK2_NAUCC, G0VJM5_NAUCC, G0VFZ0_NAUCC, G0VL14_NAUCC, G0V763_NAUCC, G0V801_NAUCC, NCAS0J00500, G0VEH3_NAUCC, G0VBW9_NAUCC, G0V9W9_NAUCC, G0VBZ8_NAUCC, G0VIX5_NAUCC, G0V9G1_NAUCC, G0V725_NAUCC, G0VIE2_NAUCC

Subsystem: Valine, leucine and isoleucine degradation